Organism: Pannonibacter indicus. Proteins placed by automatic annotation (unreviewed entries).

Member: phenylacetate--CoA ligase (EC 6.2.1.30). Genes: Ga0061067_11278 (A0A0K6I815)
  2-phenylacetate + ATP + CoA = phenylacetyl-CoA + AMP + diphosphate [RHEA:20956]

Pathway: phenylacetate degradation (aromatic compound metabolism) in Pannonibacter indicus.
